One subsystem of EMBL GEMs Bacillus glycinifermentans, a genome-scale metabolic model of Bacillus glycinifermentans: 4 reactions and 4 genes.
The model file names no subsystems; reactions are grouped by the subsystem or pathway that their identifiers have in BiGG, VMH, KEGG or MetaCyc, so a group may be only a fragment of its pathway.

reaction | equation | compartment | EC | gene rule | PMID
Glycolate oxidase | Glycolate + O2 -> Glyoxylate + Hydrogen peroxide | cytosol | 1.1.3.15 | glcD | -
Glyoxylate oxidase | Glyoxylate + H2O + Nicotinamide adenine dinucleotide -> 2 H+ + Nicotinamide adenine dinucleotide - reduced + Oxalate | cytosol | - | EQZ20_RS12650 or yfmT | -
Serine-glyoxilate aminotransferase | Glyoxylate + L-Serine <-> Glycine + Hydroxypyruvate | cytosol | 2.6.1.45 | - | -
Glycine oxidase | Glycine + H2O + O2 -> Glyoxylate + Hydrogen peroxide + Ammonium | cytosol | 1.4.3.19, 1.4.3.3 | WP_065894229.1 | -

Genes: EQZ20_RS12650, yfmT, glcD, WP_065894229.1

Subsystem: Glyoxylate and dicarboxylate metabolism